Protein biosynthesis > cytosolic ribosome > small subunit (SSU) > SSU proteome > RPS5 component
Arabidopsis thaliana, MapMan bin assignment (Mercator4 X4, Ensembl Plants 39)

Identifier: 17.1.2.1.6
Parent bin: Protein biosynthesis > cytosolic ribosome > small subunit (SSU) > SSU proteome

Genes assigned to this bin (2):
- RPS5A (ribosomal protein 5A)
- RPS5B (ribosomal protein 5B)
